Pathway: Pantothenate and CoA biosynthesis - Companilactobacillus heilongjiangensis
KEGG pathway lhi00770
Organism: Companilactobacillus heilongjiangensis (Prokaryotes > Bacteria > Bacilli > Companilactobacillus)
Projected from a reference pathway through KEGG orthologs, so not all of it need apply to this organism.
Class: Metabolism > Metabolism of cofactors and vitamins

Coenzyme A biosynthesis, pantothenate => CoA (module M00120, complete in this genome)
1) Pantothenate => D-4'-Phosphopantothenate. ATP + Pantothenate <=> ADP + D-4'-Phosphopantothenate (R03018, EC 2.7.1.33). Catalysed by type I pantothenate kinase: JP39_11085.
2) D-4'-Phosphopantothenate => (R)-4'-Phosphopantothenoyl-L-cysteine. CTP + D-4'-Phosphopantothenate + L-Cysteine <=> CMP + Diphosphate + (R)-4'-Phosphopantothenoyl-L-cysteine (R04231, EC 6.3.2.5). Catalysed by phosphopantothenoylcysteine decarboxylase / phosphopantothenate---cysteine ligase: JP39_03510.
3) (R)-4'-Phosphopantothenoyl-L-cysteine => Pantetheine 4'-phosphate. (R)-4'-Phosphopantothenoyl-L-cysteine <=> Pantetheine 4'-phosphate + CO2 (R03269, EC 4.1.1.36). Catalysed by phosphopantothenoylcysteine decarboxylase / phosphopantothenate---cysteine ligase: JP39_03510.
4) Pantetheine 4'-phosphate <=> Dephospho-CoA. ATP + Pantetheine 4'-phosphate <=> Diphosphate + Dephospho-CoA (R03035, EC 2.7.7.3). Catalysed by pantetheine-phosphate adenylyltransferase: coaD (JP39_04870).
5) Dephospho-CoA => CoA. ATP + Dephospho-CoA <=> ADP + CoA (R00130, EC 2.7.1.24). Catalysed by dephospho-CoA kinase: JP39_07315.

Further reactions
- 2-Dehydropantoate <=> (R)-Pantoate. (R)-Pantoate + NADP+ <=> 2-Dehydropantoate + NADPH + H+ (R02472, EC 1.1.1.169). Catalysed by 2-dehydropantoate 2-reductase: JP39_00590.
- L-Valine <=> 3-Methyl-2-oxobutanoic acid. L-Valine + 2-Oxoglutarate <=> 3-Methyl-2-oxobutanoic acid + L-Glutamate (R01214, EC 2.6.1.42). Catalysed by branched-chain amino acid aminotransferase: JP39_08740.
- CoA + Apo-[acyl-carrier protein] => Acyl-carrier protein + Adenosine 3',5'-bisphosphate. CoA + Apo-[acyl-carrier protein] <=> Adenosine 3',5'-bisphosphate + Acyl-carrier protein (R01625, EC 2.7.8.7). Catalysed by holo-[acyl-carrier protein] synthase: JP39_01705.
- Pyruvate => (S)-2-Acetolactate. (S)-2-Acetolactate + CO2 <=> 2 Pyruvate (R00226, EC 2.2.1.6). Catalysed by acetolactate synthase I/II/III large subunit: JP39_09485.
- Pantetheine => Pantetheine 4'-phosphate. ATP + Pantetheine <=> ADP + Pantetheine 4'-phosphate (R02971, EC 2.7.1.33). Catalysed by type I pantothenate kinase: JP39_11085.
- N-((R)-Pantothenoyl)-L-cysteine => (R)-4'-Phosphopantothenoyl-L-cysteine. ATP + N-((R)-Pantothenoyl)-L-cysteine <=> ADP + (R)-4'-Phosphopantothenoyl-L-cysteine (R04391, EC 2.7.1.33). Catalysed by type I pantothenate kinase: JP39_11085.

Modules complete in this genome
- Coenzyme A biosynthesis, pantothenate => CoA (M00120)
